One subsystem of 2711221.3 (emmamglass/ProbioticsAndWomensHealth), a genome-scale metabolic model of Vibrio ziniensis: 6 reactions and 13 genes.
The model file names no subsystems; reactions are grouped by the subsystem or pathway that their identifiers have in BiGG, VMH, KEGG or MetaCyc, so a group may be only a fragment of its pathway.
Identifiers like vfu:vfu_A00522 are KEGG genes, often of other species, which seem to stand in for this genome's matching genes.

reaction | equation | compartment | EC | gene rule | PMID
3'-Phospho-5'-Adenylyl Sulfate 3'-Phosphohydrolase | 3-phosphoadenylylsulfate + H2O -> Phosphate + APS | cytosol | 3.1.3.7 | vfu:vfu_A00522 | -
dimethyl sulfide:menaquinone oxidoreductase | Methyl sulfide + mql7 + H2O <-> DMSO + Menaquinol | cytosol | 1.8.5.3 | baci:B1NLA3E_19170 or ymo:HRD69_18955 or pgb:H744_2c2107 or lpv:HYN51_07040 | -
Phosphoadenylyl-Sulfate Reductase (Thioredoxin) | 3-phosphoadenylylsulfate + trdrd <-> Adenosine 3-5-bisphosphate + H+ + Sulfite + trdox | cytosol | 1.8.4.8 | mhz:Metho_0142 or vfl:AL536_18920 | -
alkanesulfonate, reduced-FMN:oxygen oxidoreductase | Alkanesulfonate + O2 + FMNH2 <-> H2O + FMN + Sulfite + RCHO | cytosol | 1.14.14.5 | pam:PANA_1376 | -
thiosulfate:cyanide sulfurtranserase | HCN + H2S2O3 <-> Thiocyanate + H+ + Sulfite | cytosol | 2.8.1.1 | fcl:A4G17_09445 or mara:D0851_11880 or ipo:Ilyop_2771 or vfu:vfu_B00098 or vfu:vfu_A00471 | -
L-Homocysteine Hydrogen-Sulfide-Lyase (Deaminating; 2-Oxobutanoate-Forming) | H2O + Homocysteine -> NH3 + H+ + 2-Oxobutyrate + H2S | cytosol | 4.4.1.2 | - | -

Genes: vfu:vfu_A00522, baci:B1NLA3E_19170, ymo:HRD69_18955, pgb:H744_2c2107, lpv:HYN51_07040, mhz:Metho_0142, vfl:AL536_18920, pam:PANA_1376, fcl:A4G17_09445, mara:D0851_11880, ipo:Ilyop_2771, vfu:vfu_B00098, vfu:vfu_A00471

Subsystem: Sulfur metabolism